EMBL GEMs Desulfobacter curvatus DSM 3379: Cysteine Metabolism
Organism: Desulfobacter curvatus DSM 3379
11 reactions and 14 genes.
The model file names no subsystems; reactions are grouped by the subsystem or pathway that their identifiers have in BiGG, VMH, KEGG or MetaCyc, so a group may be only a fragment of its pathway.

1. Alanyl aminopeptidase (cys-gly), EC 3.4.13.18
   Cys-Gly + H2O => L-Cysteine + Glycine  (cytosol)
   Genes: WP_020587299.1 or WP_020589640.1

2. Cysteine synthase  Thiosulfate, EC 2.5.1.47, 2.5.1.49, 4.2.99.8
   O-Acetyl-L-serine + Reduced thioredoxin + Thiosulfate <=> Acetate + L-Cysteine + H+ + Sulfite + Oxidized thioredoxin  (cytosol)
   Genes: WP_020585876.1

3. Sulfite reductase  NADPH2, EC 1.8.1.2
   5 H+ + 3 Nicotinamide adenine dinucleotide phosphate - reduced + Sulfite => 3 H2O + Hydrogen sulfide + 3 Nicotinamide adenine dinucleotide phosphate  (cytosol)
   Genes: WP_020588161.1

4. Cysteine synthase, EC 2.5.1.65
   O-Acetyl-L-serine + Hydrogen sulfide => Acetate + L-Cysteine + H+  (cytosol)
   Genes: WP_020585876.1 or WP_020589595.1 or WP_020589779.1

5. Cysteine synthase, EC 2.5.1.47, 2.5.1.65
   O-Acetyl-L-serine + Hydrogen sulfide => Acetate + L-Cysteine  (cytosol)
   Genes: WP_020585876.1

6. Sulfate adenyltransferase, EC 2.7.7.4
   ATP + GTP + H2O + Sulfate => Adenosine 5'-phosphosulfate + GDP + Phosphate + Diphosphate  (cytosol)
   Genes: WP_020589510.1

7. Adenylyl-sulfate kinase, EC 2.7.1.25
   Adenosine 5'-phosphosulfate + ATP => ADP + H+ + 3'-Phosphoadenylyl sulfate  (cytosol)
   Genes: WP_020589534.1

8. Phosphoadenylyl-sulfate reductase (thioredoxin), EC 1.8.4.8
   3'-Phosphoadenylyl sulfate + Reduced thioredoxin => 2 H+ + Adenosine 3',5'-bisphosphate + Sulfite + Oxidized thioredoxin  (cytosol)
   Genes: WP_020587820.1 or WP_020589336.1

9. 3',5'-bisphosphate nucleotidase, EC 3.1.3.7
   H2O + Adenosine 3',5'-bisphosphate => AMP + Phosphate  (cytosol)
   Genes: WP_020587327.1

10. Serine O-acetyltransferase, EC 2.3.1.30
   Acetyl-CoA + L-Serine <=> O-Acetyl-L-serine + Coenzyme A  (cytosol)
   Genes: WP_020585875.1 or WP_083927977.1

11. O-acetyl-L-serine sulfhydrylase, EC 2.5.1.47
   O-Acetyl-L-serine + Thiosulfate => Acetate + S-Sulfo-L-cysteine  (cytosol)
   Genes: WP_020585876.1 or WP_026259653.1